Inositol phosphate metabolism - Arthrobacter jinronghuae
KEGG pathway ajr00562
Organism: Arthrobacter jinronghuae (Prokaryotes > Bacteria > Actinomycetota > Arthrobacter)
The steps and any description are KEGG's general ones. This genome's genes are matched to them by orthology.
Only part of this genome's gene assignments is listed here.
Class: Metabolism > Carbohydrate metabolism

## Reactions
1D-myo-Inositol 3-phosphate => myo-Inositol. 1D-myo-Inositol 3-phosphate + H2O <=> myo-Inositol + Orthophosphate (R01187, EC 3.1.3.25). Catalysed by myo-inositol-1(or 4)-monophosphatase: N2K98_05190.
Inositol 1-phosphate => myo-Inositol. Inositol 1-phosphate + H2O <=> myo-Inositol + Orthophosphate (R01185, EC 3.1.3.25). Catalysed by myo-inositol-1(or 4)-monophosphatase: N2K98_05190.
3-Oxopropanoate => Acetyl-CoA. 3-Oxopropanoate + CoA + NAD+ <=> Acetyl-CoA + CO2 + NADH + H+ (R00705, EC 1.2.1.18, 1.2.1.27). Catalysed by malonate-semialdehyde dehydrogenase (acetylating) / methylmalonate-semialdehyde dehydrogenase: N2K98_11960.
3-Oxopropanoate => Acetyl-CoA. 3-Oxopropanoate + CoA + NADP+ <=> Acetyl-CoA + CO2 + NADPH + H+ (R00706, EC 1.2.1.18). Catalysed by malonate-semialdehyde dehydrogenase (acetylating) / methylmalonate-semialdehyde dehydrogenase: N2K98_11960.
Glycerone phosphate => D-Glyceraldehyde 3-phosphate. D-Glyceraldehyde 3-phosphate <=> Glycerone phosphate (R01015, EC 5.3.1.1). Catalysed by triosephosphate isomerase (TIM): tpiA (N2K98_08945).
myo-Inositol 4-phosphate => myo-Inositol. myo-Inositol 4-phosphate + H2O <=> myo-Inositol + Orthophosphate (R01186, EC 3.1.3.25). Catalysed by myo-inositol-1(or 4)-monophosphatase: N2K98_05190.
D-Glucose 6-phosphate <=> 1D-myo-Inositol 3-phosphate (R07324, EC 5.5.1.4). Catalysed by myo-inositol-1-phosphate synthase: N2K98_17075.
